Organism: Calidris pygmaea. Proteins placed by automatic annotation (unreviewed entries).

Sub-pathway: CDP-diacylglycerol from sn-glycerol 3-phosphate
Step 1 of 3: glycerol-3-phosphate 1-O-acyltransferase (EC 2.3.1.15). Genes: ENSCPGG00000012577.1 (A0A8C3K5P5)
  sn-glycerol 3-phosphate + an acyl-CoA = a 1-acyl-sn-glycero-3-phosphate + CoA [RHEA:15325]
  sn-glycerol 3-phosphate + hexadecanoyl-CoA = 1-hexadecanoyl-sn-glycero-3-phosphate + CoA [RHEA:35723]
  sn-glycerol 3-phosphate + (9Z)-octadecenoyl-CoA = 1-(9Z-octadecenoyl)-sn-glycero-3-phosphate + CoA [RHEA:37199]
  (9Z,12Z)-octadecadienoyl-CoA + sn-glycerol 3-phosphate = 1-(9Z,12Z)-octadecadienoyl-sn-glycero-3-phosphate + CoA [RHEA:37203]
  dodecanoyl-CoA + sn-glycerol 3-phosphate = 1-dodecanoyl-sn-glycerol 3-phosphate + CoA [RHEA:35727]
  sn-glycerol 3-phosphate + octadecanoyl-CoA = 1-octadecanoyl-sn-glycero-3-phosphate + CoA [RHEA:37195]
  1-acyl-sn-glycero-3-phospho-(1'-sn-glycerol) + an acyl-CoA = a 1,2-diacyl-sn-glycero-3-phospho-(1'-sn-glycerol) + CoA [RHEA:33203]
Step 3 of 3: phosphatidate cytidylyltransferase (EC 2.7.7.41). Genes: ENSCPGG00000011803.1 (A0A8C3K1Q9)
  a 1,2-diacyl-sn-glycero-3-phosphate + CTP + H(+) = a CDP-1,2-diacyl-sn-glycerol + diphosphate [RHEA:16229]
Step 3 of 3: phosphatidate cytidylyltransferase (EC 2.7.7.41). Genes: ENSCPGG00000013346.1 (A0A8C3PQA8)
  a 1,2-diacyl-sn-glycero-3-phosphate + CTP + H(+) = a CDP-1,2-diacyl-sn-glycerol + diphosphate [RHEA:16229]
  1-octadecanoyl-2-(9Z-octadecenoyl)-sn-glycero-3-phosphate + CTP + H(+) = 1-octadecanoyl-2-(9Z-octadecenoyl)-sn-glycero-3-cytidine-5'-diphosphate + diphosphate [RHEA:45664]
  1,2-di-(9Z,12Z-octadecadienoyl)-sn-glycero-3-phosphate + CTP + H(+) = 1,2-di-(9Z,12Z-octadecadienoyl)-sn-glycero-3-cytidine-5'-diphosphate + diphosphate [RHEA:45672]
  1,2-di-(5Z,8Z,11Z,14Z)-eicosatetraenoyl-sn-glycero-3-phosphate + CTP + H(+) = 1,2-di-(5Z,8Z,11Z,14Z-eicosatetraenoyl)-sn-glycero-3-cytidine-5'-diphosphate + diphosphate [RHEA:45656]
  1-octadecanoyl-2-(9Z,12Z-octadecadienoyl)-sn-glycero-3-phosphate + CTP + H(+) = 1-octadecanoyl-2-(9Z,12Z-octadecadienoyl)-sn-glycero-3-cytidine-5'-diphosphate + diphosphate [RHEA:45660]
  1-octadecanoyl-2-(5Z,8Z,11Z,14Z-eicosatetraenoyl)-sn-glycero-3-phosphate + CTP + H(+) = 1-octadecanoyl-2-(5Z,8Z,11Z,14Z-eicosatetraenoyl)-sn-glycero-3-cytidine-5'-diphosphate + diphosphate [RHEA:45648]
  1-hexadecanoyl-2-(5Z,8Z,11Z,14Z-eicosatetraenoyl)-sn-glycero-3-phosphate + CTP + H(+) = 1-hexadecanoyl-2-(5Z,8Z,11Z,14Z-eicosatetraenoyl)-sn-glycero-3-cytidine-5'-diphosphate + diphosphate [RHEA:45652]
  1-octadecanoyl-2-(4Z,7Z,10Z,13Z,16Z,19Z-docosahexaenoyl)-sn-glycero-3-phosphate + CTP + H(+) = 1-octadecanoyl-2-(4Z,7Z,10Z,13Z,16Z,19Z-docosahexaenoyl)-sn-glycero-3-cytidine-5'-diphosphate + diphosphate [RHEA:45668]
  1,2-di-(9Z-octadecenoyl)-sn-glycero-3-phosphate + CTP + H(+) = 1,2-di-(9Z-octadecenoyl)-sn-glycero-3-cytidine-5'-diphosphate + diphosphate [RHEA:45676]
Step 3 of 3: phosphatidate cytidylyltransferase (EC 2.7.7.41). Genes: ENSCPGG00000001138.1 (A0A8C3J2X3)
  a 1,2-diacyl-sn-glycero-3-phosphate + CTP + H(+) = a CDP-1,2-diacyl-sn-glycerol + diphosphate [RHEA:16229]
  1-octadecanoyl-2-(4Z,7Z,10Z,13Z,16Z,19Z-docosahexaenoyl)-sn-glycero-3-phosphate + CTP + H(+) = 1-octadecanoyl-2-(4Z,7Z,10Z,13Z,16Z,19Z-docosahexaenoyl)-sn-glycero-3-cytidine-5'-diphosphate + diphosphate [RHEA:45668]
  1-hexadecanoyl-2-(5Z,8Z,11Z,14Z-eicosatetraenoyl)-sn-glycero-3-phosphate + CTP + H(+) = 1-hexadecanoyl-2-(5Z,8Z,11Z,14Z-eicosatetraenoyl)-sn-glycero-3-cytidine-5'-diphosphate + diphosphate [RHEA:45652]
  1-octadecanoyl-2-(9Z-octadecenoyl)-sn-glycero-3-phosphate + CTP + H(+) = 1-octadecanoyl-2-(9Z-octadecenoyl)-sn-glycero-3-cytidine-5'-diphosphate + diphosphate [RHEA:45664]
  1,2-di-(9Z-octadecenoyl)-sn-glycero-3-phosphate + CTP + H(+) = 1,2-di-(9Z-octadecenoyl)-sn-glycero-3-cytidine-5'-diphosphate + diphosphate [RHEA:45676]
  1,2-di-(9Z,12Z-octadecadienoyl)-sn-glycero-3-phosphate + CTP + H(+) = 1,2-di-(9Z,12Z-octadecadienoyl)-sn-glycero-3-cytidine-5'-diphosphate + diphosphate [RHEA:45672]
  1,2-di-(5Z,8Z,11Z,14Z)-eicosatetraenoyl-sn-glycero-3-phosphate + CTP + H(+) = 1,2-di-(5Z,8Z,11Z,14Z-eicosatetraenoyl)-sn-glycero-3-cytidine-5'-diphosphate + diphosphate [RHEA:45656]
  1-octadecanoyl-2-(9Z,12Z-octadecadienoyl)-sn-glycero-3-phosphate + CTP + H(+) = 1-octadecanoyl-2-(9Z,12Z-octadecadienoyl)-sn-glycero-3-cytidine-5'-diphosphate + diphosphate [RHEA:45660]
  1-octadecanoyl-2-(5Z,8Z,11Z,14Z-eicosatetraenoyl)-sn-glycero-3-phosphate + CTP + H(+) = 1-octadecanoyl-2-(5Z,8Z,11Z,14Z-eicosatetraenoyl)-sn-glycero-3-cytidine-5'-diphosphate + diphosphate [RHEA:45648]

Pathway: CDP-diacylglycerol biosynthesis (phospholipid metabolism) in Calidris pygmaea.
